One subsystem of EMBL GEMs Halomonas huangheensis BJGMM B45, a genome-scale metabolic model of Halomonas huangheensis BJGMM B45: 3 reactions and 4 genes.
The model file names no subsystems; reactions are grouped by the subsystem or pathway that their identifiers have in BiGG, VMH, KEGG or MetaCyc, so a group may be only a fragment of its pathway.

reaction | equation | compartment | EC | gene rule | PMID
Betaine-aldehyde dehydrogenase | Betaine aldehyde + H2O + NAD+ → Glycine betaine + 2 H+ + NADH | cytosol | 1.2.1.8 | WP_021819001.1 or WP_021819686.1 or WP_021820641.1 | -
Glycine-cleavage complex | Glycine + H+ + Lipoylprotein → CO2 + S Aminomethyldihydrolipoylprotein | cytosol | 1.4.4.2 | - | -
SER AL | L-Serine → H+ + Pyruvate + Ammonia | cytosol | 4.3.1.19 | WP_021819546.1 | -

Genes: WP_021819001.1, WP_021819686.1, WP_021820641.1, WP_021819546.1

Subsystem: Glycine, serine and threonine metabolism